# Aminobenzoate degradation - Shewanella glacialimarina
KEGG pathway sgla00627
Organism: Shewanella glacialimarina (Prokaryotes > Bacteria > other Gammaproteobacteria > Shewanella)
Genes are placed on KEGG's reference pathway by orthology. The organism may not use every step.
Class: Metabolism > Xenobiotics biodegradation and metabolism

Reactions
  Phenol => 4-Hydroxybenzoate. 4-Hydroxybenzoate <=> Phenol + CO2 (R01238, EC 4.1.1.61). Catalysed by flavin prenyltransferase: FJ709_03545.
  Benzamide => Benzoate. Benzamide + H2O <=> Benzoate + Ammonia (R05590, EC 3.5.1.4). Catalysed by amidase: FJ709_08690.

Compounds on the reference map, across all species
Catechol; Anthranilate; Phenol; 4-Hydroxybenzoate; Benzoate; 2,3-Dihydroxybenzoate; 3,4-Dihydroxybenzoate; Benzaldehyde; Aniline; p-Benzoquinone; Benzoyl-CoA; Hydroquinone; 4-Aminobenzoate; 3-Hydroxyanthranilate; 4-Hydroxybenzaldehyde; 4-Hydroxy-3-methoxy-benzaldehyde; 4-Nitrophenol; Crotonoyl-CoA; 1,2,3-Trihydroxybenzene; (S)-3-Hydroxybutanoyl-CoA; Gallate; o-Methoxyphenol; (R)-Mandelate; (S)-Mandelate; 2-Aminophenol; alpha-Oxo-benzeneacetic acid; Phloroglucinol; 2-Maleylacetate; 4-Nitrocatechol; Anthraniloyl-CoA; 4-Hydroxyaniline; Hydroxylaminobenzene; Phenolic phosphate; Benzene-1,2,4-triol; 4-Hydroxybenzoyl-CoA; (S)-4-Hydroxymandelate; 4-Nitrophenyl phosphate; 4-Hydroxyphenylglyoxylate; 2-Pyrone-4,6-dicarboxylate; 2-Aminomuconate semialdehyde; (1E)-4-Oxobut-1-ene-1,2,4-tricarboxylate; 4-Carboxy-2-hydroxymuconate semialdehyde; 2-Amino-5-oxocyclohex-1-enecarbonyl-CoA; 3-O-Methylgallate; Benzoyl phosphate; Vanillyl alcohol; 4-Aminobenzenesulfonate; Terephthalate; Parathion; Aminoparathion; Paraoxon; Diethylthiophosphoric acid; Diethylphosphoric acid; Vanillate; 4-Carboxy-4'-sulfoazobenzene; 4-Sulfocatechol; 3-Sulfomuconate; 4-Sulfolactone; Dihydrophloroglucinol; Nitrobenzene; Nitrosobenzene; 2-Hydroxy-1,4-benzoquinone; (R)-Mandelamide; 1,4-Cyclohexanedione; Benzonitrile; Benzamide; Syringic acid; 3-Nitrophenol; 3-Hydroxyaminophenol; Aminohydroquinone; Phenylboronic acid; o-Nitrobenzoate; o-Hydroxylaminobenzoate; Cyclopropanecarboxylate; Cyclopropanecarboxyl-CoA; 3-Hydroxy-5-oxohexanoate; 3-Hydroxy-5-oxohexanoyl-CoA; Thiobenzamide; Thiobenzamide S-oxide; Thiobenzamide S,S-dioxide; 5-Carboxyvanillic acid; 4-Carboxy-2-hydroxy-6-methoxy-6-oxohexa-2,4-dienoate; 5,5'-Dehydrodivanillate; 2,2',3-Trihydroxy-3'-methoxy-5,5'-dicarboxybiphenyl; 4-[2-(5-Carboxy-2-hydroxy-3-methoxyphenyl)-2-oxoethylidene]-2-hydroxy-2-pentenedioate; 4-Aminocatechol

Related pathways
  Chlorocyclohexane and chlorobenzene degradation; Benzoate degradation; Tryptophan metabolism
